Organism: Homo sapiens
Evidence: text mining, prediction, high-throughput screens or automatic expansion of pathway diagrams; not curated as such by hand

Text-mined or predicted regulation:
- Transcription factors without a cited paper, each regulates transcription of [this gene product]: ZNF766 [ReMap, DoRothEA confidence D]

Target: GMCL2
Identifier: Q8NEA9
Protein name: Germ cell-less protein-like 2